Complex: Predicted complex SMAD2-SMAD3-SMAD9
Organism: Homo sapiens
Complex Portal accession: CPX-13987

Components:
1. SMAD9 (SMAD family member 9, UniProt O15198)
2. SMAD3 (SMAD family member 3, UniProt P84022)
3. SMAD2 (SMAD family member 2, UniProt Q15796)

hu.MAP: huMAP3_00785.1
Evidence: machine learning method evidence used in automatic assertion (ECO:0008004)